A KEGG organism pathway
Organism: Acanthisitta chloris (rifleman) (Eukaryotes > Animals > Birds > Passeriformes)
Projected from a reference pathway through KEGG orthologs, so not all of it need apply to this organism.

[Genes]
* UBA52 (103807173): ubiquitin-60S ribosomal protein L40 [K02927]
* RPS27A (103800084): LOW QUALITY PROTEIN: ubiquitin-40S ribosomal protein S27a [K02977]
* UBA2 (103797006): SUMO-activating enzyme subunit 2 [K10685; EC 6.2.1.45]
* UBA3 (103810787): NEDD8-activating enzyme E1 catalytic subunit [K10686; EC 6.2.1.64]
* UBA6 (103811454): ubiquitin-like modifier-activating enzyme 6 [K10699; EC 6.2.1.45]
* 103809500: ubiquitin-conjugating enzyme E2 [K10573; EC 2.3.2.23]
* 103802432: ubiquitin-conjugating enzyme E2 [K10574; EC 2.3.2.23]
* UBE2C (103807656): LOW QUALITY PROTEIN: ubiquitin-conjugating enzyme E2 [K06688; EC 2.3.2.23]

The pathway described above: Ubiquitin mediated proteolysis - Acanthisitta chloris (rifleman)
KEGG pathway achl04120
Class: Genetic Information Processing > Folding, sorting and degradation
